EMBL GEMs Geodermatophilus saharensis DSM 45423: Xylan Metabolism
Organism: Geodermatophilus saharensis DSM 45423
6 reactions and 3 genes.
The model file names no subsystems; reactions are grouped by the subsystem or pathway that their identifiers have in BiGG, VMH, KEGG or MetaCyc, so a group may be only a fragment of its pathway.

1. Alpha-glucuronidase, de-branching xylan (GLCURS1)
   H2O + Xylan (4 backbone units, 1 glcur side chain) <=> D-Glucuronate + Xylotetraose  (cytosol)

2. Exo-xylosidase (XYLOS1)
   3 H2O + Xylotetraose <=> 4 D-Xylose  (cytosol)
   Genes: WP_089403180.1 or WP_089403900.1

3. Exo-xylosidase (XYLOS2)
   2 H2O + Xylotriose <=> 3 D-Xylose  (cytosol)
   Genes: WP_089403180.1 or WP_089403900.1

4. Exo-xylosidase (XYLOS3)
   H2O + Xylobiose <=> 2 D-Xylose  (cytosol)
   Genes: WP_089403180.1 or WP_089403900.1

5. Xylanase (endo-acting) (extracellular) (XYL2e)
   H2O + Xylan (12 backbone units, 3 glcur side chain) => Xylan (4 backbone units, 1 glcur side chain) + Xylan (8 backbone units, 2 glcur side chain)  (extracellular space)
   Genes: WP_089403040.1

6. Xylanase (endo-acting) (extracellular) (XYLe)
   H2O + Xylan (8 backbone units, 2 glcur side chain) => 2 Xylan (4 backbone units, 1 glcur side chain)  (extracellular space)
   Genes: WP_089403040.1

Genes: WP_089403040.1, WP_089403180.1, WP_089403900.1